RNA biosynthesis > RNA polymerase II-dependent transcription > transcription initiation
Citrus clementina, MapMan bin assignment (PLAZA 5.0)

Identifier: 15.3.3
Parent bin: RNA biosynthesis > RNA polymerase II-dependent transcription
Child terms with annotated genes: RNA biosynthesis > RNA polymerase II-dependent transcription > transcription initiation > TFIIa basal transcription factor heterodimer (2); RNA biosynthesis > RNA polymerase II-dependent transcription > transcription initiation > basal transcription factor (TFIIb) (2); RNA biosynthesis > RNA polymerase II-dependent transcription > transcription initiation > TFIIe basal transcription factor heterodimer (2); RNA biosynthesis > RNA polymerase II-dependent transcription > transcription initiation > TFIIf basal transcription factor heterodimer (3); RNA biosynthesis > RNA polymerase II-dependent transcription > transcription initiation > TFIIh basal transcription factor complex (11); RNA biosynthesis > RNA polymerase II-dependent transcription > transcription initiation > TATA box-binding protein (TBP) regulation (3); RNA biosynthesis > RNA polymerase II-dependent transcription > transcription initiation > SNAP snRNA transcription factor complex (4)

RNA biosynthesis > RNA polymerase II-dependent transcription > transcription initiation > TFIIa basal transcription factor heterodimer (2):
LOC18042336, LOC18034243

RNA biosynthesis > RNA polymerase II-dependent transcription > transcription initiation > basal transcription factor (TFIIb) (2):
- LOC18032930 (transcription initiation factor IIB-2)
- LOC18050137 (transcription initiation factor IIB)

RNA biosynthesis > RNA polymerase II-dependent transcription > transcription initiation > TFIIe basal transcription factor heterodimer (2):
LOC18046484, LOC18048875

RNA biosynthesis > RNA polymerase II-dependent transcription > transcription initiation > TFIIf basal transcription factor heterodimer (3):
LOC18045633, LOC18041862, LOC18051045

RNA biosynthesis > RNA polymerase II-dependent transcription > transcription initiation > TFIIh basal transcription factor complex (11):
LOC18032295, LOC18037944, LOC18041360, LOC18041440, LOC18045821, LOC18046183, LOC18047506, LOC18053680, LOC18053862, LOC18054723, LOC18055861

RNA biosynthesis > RNA polymerase II-dependent transcription > transcription initiation > TATA box-binding protein (TBP) regulation (3):
- LOC18045720 (TATA-binding protein-associated factor BTAF1)
- LOC18050050 (protein Dr1 homolog)
- LOC18040484 (dr1-associated corepressor)

RNA biosynthesis > RNA polymerase II-dependent transcription > transcription initiation > SNAP snRNA transcription factor complex (4):
LOC18041556, LOC18044185, LOC18050589, LOC18056134
